Carbapenem biosynthesis - Brevibacillus sedimenti
KEGG pathway ased00332
Organism: Brevibacillus sedimenti (Prokaryotes > Bacteria > Bacilli > Brevibacillus)
Derived from the reference map by orthology, which does not show that the pathway is active here.
Only part of this genome's gene assignments is listed here.
Class: Metabolism > Biosynthesis of other secondary metabolites

Reactions:
L-Glutamate => L-Glutamyl 5-phosphate. ATP + L-Glutamate <=> ADP + L-Glutamyl 5-phosphate (R00239, EC 2.7.2.11). Catalysed by glutamate 5-kinase: proB (IRT44_02535).
L-Glutamyl 5-phosphate => L-Glutamate 5-semialdehyde. L-Glutamate 5-semialdehyde + Orthophosphate + NADP+ <=> L-Glutamyl 5-phosphate + NADPH + H+ (R03313, EC 1.2.1.41). Catalysed by glutamate-5-semialdehyde dehydrogenase: IRT44_02540.
